Organism: Acinetobacter colistiniresistens. Proteins placed by automatic annotation (unreviewed entries).

Member: diacylglycerol O-acyltransferase (EC 2.3.1.20). Genes: F889_00226 (N9RBL7)
  an acyl-CoA + a 1,2-diacyl-sn-glycerol = a triacyl-sn-glycerol + CoA [RHEA:10868]

Pathway: triacylglycerol biosynthesis (glycerolipid metabolism) in Acinetobacter colistiniresistens.
